# ATPAF2
Organism: Homo sapiens
Evidence: text mining, prediction, high-throughput screens or automatic expansion of pathway diagrams; not curated as such by hand
Identifier: Q8N5M1
Protein name: ATP synthase mitochondrial F1 complex assembly factor 2

Text-mined or predicted regulation:
1. Transcription factors without a cited paper, each regulates transcription of ATPAF2: CEBPA, CTCF, EGR1, ETS1, FOS, HNF4A, SPI1 [PAZAR, DoRothEA confidence D]; NFYB [ReMap, DoRothEA confidence D]; USF1, YY1 [ENCODE-proximal]; USF2 [ARACNe-GTEx, ReMap, DoRothEA confidence C]